Organism: Lolium perenne
Source: MapMan bin assignment (PLAZA 5.0)

Genes assigned to this bin (2):
- V3.Lp_chr2_0G7592
- V3.Lp_chr2_0G7600

MapMan bin: DNA damage response > DNA-protein crosslink (DPC) repair > tyrosyl-DNA phosphodiesterase (TDP1)
Identifier: 14.10.1
Parent bin: DNA damage response > DNA-protein crosslink (DPC) repair
